# Lipopolysaccharide biosynthesis - Cyclonatronum proteinivorum
KEGG pathway cprv00540
Organism: Cyclonatronum proteinivorum (Prokaryotes > Bacteria > Balneolota > Cyclonatronum)
Derived from the reference map by orthology, which does not show that the pathway is active here.
Class: Metabolism > Glycan biosynthesis and metabolism

Lipopolysaccharide (LPS) is the major component of the outer membrane of Gram-negative bacteria consisting of three domains: a hydrophobic anchor called lipid A, a non-repeating core oligosaccharide (OS) and a repetitive glycan polymer called O-antigen or O-polysaccharide (O-PS). The enzymes for the biosynthesis of lipid A are well conserved among Gram-negative bacterial species. The core OS connecting lipid A with O-antigen is divided into inner and outer parts. Five core types, K-12 and R1-R4, are identified in Escherichia coli, with the common inner part composed of Kdo (ketodeoxyoctulosonic acid) and Hep (heptose) residues and the outer part made of various sugar residues. O-antigen is the most variable part used for serotyping of pathogenic Escherichia coli, where about 170 types are known. All three domains are involved in toxicity, pathogenicity, antimicrobial resistance and other activities.

## Reactions
  UDP-2,3-bis(3-hydroxytetradecanoyl)glucosamine => Lipid X. UDP-2,3-bis(3-hydroxytetradecanoyl)glucosamine + H2O <=> UMP + Lipid X (R04549, EC 3.6.1.54). Catalysed by UDP-2,3-diacylglucosamine hydrolase: CYPRO_2282.
  D-glycero-beta-D-manno-Heptose 1,7-bisphosphate => D-glycero-beta-D-manno-Heptose 1-phosphate. D-glycero-beta-D-manno-Heptose 1,7-bisphosphate + H2O <=> D-glycero-beta-D-manno-Heptose 1-phosphate + Orthophosphate (R05647, EC 3.1.3.82). Catalysed by D-glycero-D-manno-heptose 1,7-bisphosphate phosphatase: CYPRO_0239.
  D-glycero-alpha-D-manno-Heptose 1,7-bisphosphate => D-glycero-alpha-D-manno-Heptose 1-phosphate. D-glycero-alpha-D-manno-Heptose 1,7-bisphosphate + H2O <=> D-glycero-alpha-D-manno-Heptose 1-phosphate + Orthophosphate (R09771, EC 3.1.3.83). Catalysed by D-glycero-D-manno-heptose 1,7-bisphosphate phosphatase: CYPRO_0239.
